D-gluconate degradation in Fusarium napiforme

Class: Carbohydrate acid metabolism. Proteins placed by automatic annotation (unreviewed entries).

Member: gluconokinase (EC 2.7.1.12). Genes: FNAPI_12475 (A0A8H5IBE7), FNAPI_7548 (A0A8H5N2E8)
  D-gluconate + ATP = 6-phospho-D-gluconate + ADP + H(+) [RHEA:19433]
